A KEGG organism pathway
Organism: Geomonas paludis (Prokaryotes > Bacteria > Thermodesulfobacteriota > Geomonas)
The steps and any description are KEGG's general ones. This genome's genes are matched to them by orthology.

Interactions and regulation (reference wiring, genes placed by orthology)
  Orthophosphate is linked to M1B72_14980 [phoR] (relation type not given).
  M1B72_14980 [phoR] activates M1B72_14985 [phoB] by phosphorylation.
  Copper is linked to M1B72_02490 [cusS]/M1B72_03250 [cusS] (relation type not given).
  M1B72_02490 [cusS]/M1B72_03250 [cusS] activates M1B72_02495 [cusR]/M1B72_03245 [cusR] by phosphorylation.
  M1B72_02495 [cusR]/M1B72_03245 [cusR] induces expression of M1B72_10895 [cusC], M1B72_10900 [cusB] and M1B72_10905 [cusA].
  M1B72_16685 [baeS] activates M1B72_16690 [baeR] by phosphorylation.
  M1B72_16690 [baeR] represses expression of M1B72_09645 [mdtA] and M1B72_09650 [mdtB].
  Potassium cation activates M1B72_22000 [kdpD].
  M1B72_22000 [kdpD] activates M1B72_21995 [kdpE] by phosphorylation.
  glnD activates M1B72_15500 [glnB].
  M1B72_15500 [glnB] activates M1B72_14220 [glnL].
  M1B72_14220 [glnL] activates M1B72_09630 [glnG]/M1B72_14215 [glnG] by phosphorylation.
  M1B72_09630 [glnG]/M1B72_14215 [glnG] induces expression of glnA/M1B72_15505 [glnA].
  Nitrogen is linked to M1B72_14220 [glnL] and M1B72_04210 [ntrY] (relation type not given).
  M1B72_04210 [ntrY] activates M1B72_16615 [ntrX] by phosphorylation.
  M1B72_07570 [atoC] induces expression of M1B72_06795 [ACAT]/M1B72_14310 [ACAT].
  M1B72_13155 [pilS] activates the complex of M1B72_13150 [pilR] + rpoN by phosphorylation.
  The complex of M1B72_00710 [cheA] group (M1B72_00710 [cheA], M1B72_04755 [cheA], M1B72_07835 [cheA], M1B72_09770 [cheA], M1B72_11645 [cheA], M1B72_14920 [cheA], M1B72_17965 [cheA], M1B72_18575 [cheA]) + M1B72_01120 [mcp] group (M1B72_01120 [mcp], M1B72_02500 [mcp], M1B72_02515 [mcp], M1B72_03720 [mcp], M1B72_04745 [mcp], M1B72_05490 [mcp], M1B72_05495 [mcp], M1B72_05670 [mcp], M1B72_06650 [mcp], M1B72_08775 [mcp], M1B72_09335 [mcp], M1B72_10430 [mcp], M1B72_11420 [mcp], M1B72_12010 [mcp], M1B72_14280 [mcp], M1B72_14330 [mcp], M1B72_14930 [mcp], M1B72_15100 [mcp], M1B72_15890 [mcp], M1B72_15900 [mcp], M1B72_16090 [mcp], M1B72_16695 [mcp], M1B72_17610 [mcp], M1B72_18285 [mcp], M1B72_18560 [mcp], M1B72_19405 [mcp], M1B72_20910 [mcp], M1B72_22175 [mcp]) + M1B72_00715 [cheW] group (M1B72_00715 [cheW], M1B72_04130 [cheW], M1B72_04750 [cheW], M1B72_09780 [cheW], M1B72_10515 [cheW], M1B72_11625 [cheW], M1B72_11635 [cheW], M1B72_15895 [cheW], M1B72_17945 [cheW], M1B72_17955 [cheW], M1B72_18565 [cheW]) activates M1B72_01385 [cheY] group (M1B72_01385 [cheY], M1B72_07830 [cheY], M1B72_09050 [cheY], M1B72_09760 [cheY], M1B72_10425 [cheY], M1B72_10465 [cheY], M1B72_14575 [cheY], M1B72_14895 [cheY], M1B72_17915 [cheY], M1B72_17970 [cheY], M1B72_18570 [cheY], M1B72_19950 [cheY], M1B72_22085 [cheY]), cheB group (cheB, M1B72_00695 [cheB], M1B72_04730 [cheB], M1B72_07850 [cheB], M1B72_17925 [cheB], M1B72_20840 [cheBR]) and M1B72_18110 [cheV] by phosphorylation.
  cheB group inhibits M1B72_01120 [mcp] group by demethylation.
  M1B72_00705 [cheR] group (M1B72_00705 [cheR], M1B72_04740 [cheR], M1B72_07840 [cheR], M1B72_09785 [cheR], M1B72_11630 [cheR], M1B72_14935 [cheR], M1B72_17930 [cheR], M1B72_18555 [cheR], M1B72_20840 [cheBR]) activates M1B72_01120 [mcp] group by methylation.
  flgM inhibits M1B72_01795 [fliA].

Genes
  M1B72_14980: ATP-binding protein [K07636; EC 2.7.13.3]
  M1B72_14985: response regulator transcription factor [K07657]
  M1B72_02505: substrate-binding domain-containing protein [K02040]
  M1B72_02510: substrate-binding domain-containing protein [K02040]
  pstS (M1B72_08435): phosphate ABC transporter substrate-binding protein PstS [K02040]
  M1B72_15960: substrate-binding domain-containing protein [K02040]
  M1B72_18450: substrate-binding domain-containing protein [K02040]
  M1B72_18455: substrate-binding domain-containing protein [K02040]
  M1B72_22110: substrate-binding domain-containing protein [K02040]
  M1B72_20730: DegQ family serine endoprotease [K04771; EC 3.4.21.107]
  M1B72_16685: ATP-binding protein [K07642; EC 2.7.13.3]
  M1B72_16690: response regulator [K07664]
  M1B72_09645: efflux RND transporter periplasmic adaptor subunit [K07799]
  M1B72_09650: multidrug efflux RND transporter permease subunit [K07788]
  M1B72_02490: heavy metal sensor histidine kinase [K07644; EC 2.7.13.3]
  M1B72_03250: heavy metal sensor histidine kinase [K07644; EC 2.7.13.3]
  M1B72_02495: heavy metal response regulator transcription factor [K07665]
  M1B72_03245: response regulator [K07665]
  M1B72_10895: TolC family protein [K07796]
  M1B72_10900: efflux RND transporter periplasmic adaptor subunit [K07798]
  M1B72_10905: CusA/CzcA family heavy metal efflux RND transporter [K07787]
  M1B72_01890: flagellin [K02406]
  M1B72_08545: flagellin [K02406]
  M1B72_21990: flagellin [K02406]
  M1B72_01795: FliA/WhiG family RNA polymerase sigma factor [K02405]
  M1B72_01855: flagellar motor protein [K02556]
  M1B72_22000: DUF4118 domain-containing protein [K07646; EC 2.7.13.3]
  M1B72_21995: response regulator [K07667]
  dnaA (M1B72_00145): chromosomal replication initiator protein DnaA [K02313]
  M1B72_16805: DnaA/Hda family protein [K02313]
  citC (M1B72_01295): [citrate (pro-3S)-lyase] ligase [K01910; EC 6.2.1.22]
  citD (M1B72_01300): citrate lyase acyl carrier protein [K01646]
  M1B72_01310: CoA ester lyase [K01644; EC 4.1.3.34]
  citF (M1B72_01315): citrate lyase subunit alpha [K01643; EC 2.8.3.10]
  M1B72_01320: citrate lyase holo-[acyl-carrier protein] synthase [K05964; EC 2.7.7.61]
  M1B72_01325: triphosphoribosyl-dephospho-CoA synthase [K05966; EC 2.4.2.52]
  M1B72_21195: triphosphoribosyl-dephospho-CoA synthase [K05966; EC 2.4.2.52]
  M1B72_14775: anaerobic C4-dicarboxylate transporter [K07792]
  M1B72_05250: OFA family MFS transporter [K08177]
  M1B72_10695: OFA family MFS transporter [K08177]
  M1B72_12940: nitrate reductase subunit alpha [K00370; EC 1.7.5.1, 1.7.99.-]
  M1B72_12955: respiratory nitrate reductase subunit gamma [K00374; EC 1.7.5.1, 1.7.99.-]
  narJ (M1B72_12950): nitrate reductase molybdenum cofactor assembly chaperone [K00373]
  M1B72_21255: hypothetical protein [K07346]
  M1B72_04800: Flp family type IVb pilin [K02651]
  M1B72_12825: Flp family type IVb pilin [K02651]
  M1B72_12830: hypothetical protein [K02651]
  M1B72_13525: Flp family type IVb pilin [K02651]
  cpaB (M1B72_04795): Flp pilus assembly protein CpaB [K02279]
  cpaB (M1B72_12815): Flp pilus assembly protein CpaB [K02279]
  cpaB (M1B72_13515): Flp pilus assembly protein CpaB [K02279]
  M1B72_04790: pilus assembly protein N-terminal domain-containing protein [K02280]
  M1B72_12810: BON domain-containing protein [K02280]
  M1B72_13510: pilus assembly protein N-terminal domain-containing protein [K02280]
  M1B72_04785: AAA family ATPase [K02282]
  M1B72_12800: response regulator [K02282]
  M1B72_13500: P-loop NTPase [K02282]
  M1B72_04780: CpaF family protein [K02283; EC 7.4.2.8]
  M1B72_12795: CpaF family protein [K02283; EC 7.4.2.8]
  M1B72_13495: CpaF family protein [K02283; EC 7.4.2.8]
  M1B72_04775: type II secretion system F family protein [K12510]
  M1B72_12790: type II secretion system F family protein [K12510]
  M1B72_13490: type II secretion system F family protein [K12510]
  M1B72_04770: type II secretion system F family protein [K12511]
  M1B72_12785: type II secretion system F family protein [K12511]
  M1B72_13485: type II secretion system F family protein [K12511]
  glnD (M1B72_09305): [protein-PII] uridylyltransferase [K00990; EC 2.7.7.59]
  M1B72_15500: P-II family nitrogen regulator [K04751]
  M1B72_14220: ATP-binding protein [K07708; EC 2.7.13.3]
  M1B72_09630: sigma-54 dependent transcriptional regulator [K07712]
  M1B72_14215: sigma-54 dependent transcriptional regulator [K07712]
  glnA (M1B72_15495): type I glutamate--ammonia ligase [K01915; EC 6.3.1.2]
  M1B72_15505: glutamine synthetase III [K01915; EC 6.3.1.2]
  M1B72_04210: ATP-binding protein [K13598; EC 2.7.13.3]
  M1B72_16615: sigma-54 dependent transcriptional regulator [K13599]
  M1B72_15355: sigma-54-dependent Fis family transcriptional regulator [K07713]
  M1B72_07570: sigma-54 dependent transcriptional regulator [K07714]
  M1B72_06795: thiolase family protein [K00626; EC 2.3.1.9]
  M1B72_14310: thiolase family protein [K00626; EC 2.3.1.9]
  M1B72_16350: dicarboxylate/amino acid:cation symporter [K11103]
  M1B72_13155: ATP-binding protein [K02668; EC 2.7.13.3]
  M1B72_13150: sigma-54 dependent transcriptional regulator [K02667]
  rpoN (M1B72_04020): RNA polymerase factor sigma-54 [K03092]
  M1B72_15815: hydrogenase small subunit [K06282; EC 1.12.99.6]
  M1B72_19885: hydrogenase small subunit [K06282; EC 1.12.99.6]
  M1B72_15800: nickel-dependent hydrogenase large subunit [K06281; EC 1.12.99.6]
  M1B72_19890: nickel-dependent hydrogenase large subunit [K06281; EC 1.12.99.6]
  cybH (M1B72_19895): Ni/Fe-hydrogenase, b-type cytochrome subunit [K03620]
  M1B72_00705: protein-glutamate O-methyltransferase CheR [K00575; EC 2.1.1.80]
  M1B72_04740: methyltransferase domain-containing protein [K00575; EC 2.1.1.80]
  M1B72_07840: protein-glutamate O-methyltransferase [K00575; EC 2.1.1.80]
  M1B72_09785: hypothetical protein [K00575; EC 2.1.1.80]
  M1B72_11630: chemotaxis protein CheR [K00575; EC 2.1.1.80]
  M1B72_14935: chemotaxis protein CheR [K00575; EC 2.1.1.80]
  M1B72_17930: protein-glutamate O-methyltransferase CheR [K00575; EC 2.1.1.80]
  M1B72_18555: protein-glutamate O-methyltransferase CheR [K00575; EC 2.1.1.80]
  M1B72_20840: ATP-binding protein [K13924; EC 2.1.1.80, 3.1.1.61]
  M1B72_01120: methyl-accepting chemotaxis protein [K03406]
  M1B72_02500: methyl-accepting chemotaxis protein [K03406]
  M1B72_02515: methyl-accepting chemotaxis protein [K03406]
  M1B72_03720: methyl-accepting chemotaxis protein [K03406]
  M1B72_04745: methyl-accepting chemotaxis protein [K03406]
  M1B72_05490: methyl-accepting chemotaxis protein [K03406]
  M1B72_05495: methyl-accepting chemotaxis protein [K03406]
  M1B72_05670: methyl-accepting chemotaxis protein [K03406]
  M1B72_06650: methyl-accepting chemotaxis protein [K03406]
  M1B72_08775: methyl-accepting chemotaxis protein [K03406]
  M1B72_09335: methyl-accepting chemotaxis protein [K03406]
  M1B72_10430: methyl-accepting chemotaxis protein [K03406]
  M1B72_11420: methyl-accepting chemotaxis protein [K03406]
  M1B72_12010: HAMP domain-containing methyl-accepting chemotaxis protein [K03406]
  M1B72_14280: methyl-accepting chemotaxis protein [K03406]
  M1B72_14330: cache domain-containing protein [K03406]
  M1B72_14930: MCP four helix bundle domain-containing protein [K03406]
  M1B72_15100: methyl-accepting chemotaxis protein [K03406]
  M1B72_15890: MCP four helix bundle domain-containing protein [K03406]
  M1B72_15900: methyl-accepting chemotaxis protein [K03406]
  M1B72_16090: methyl-accepting chemotaxis protein [K03406]
  M1B72_16695: methyl-accepting chemotaxis protein [K03406]
  M1B72_17610: methyl-accepting chemotaxis protein [K03406]
  M1B72_18285: methyl-accepting chemotaxis protein [K03406]
  M1B72_18560: methyl-accepting chemotaxis protein [K03406]
  M1B72_19405: methyl-accepting chemotaxis protein [K03406]
  M1B72_20910: methyl-accepting chemotaxis protein [K03406]
  M1B72_22175: bacteriohemerythrin [K03406]
  M1B72_00715: chemotaxis protein CheW [K03408]
  M1B72_04130: chemotaxis protein CheW [K03408]
  M1B72_04750: chemotaxis protein CheW [K03408]
  M1B72_09780: chemotaxis protein CheW [K03408]
  M1B72_10515: chemotaxis protein CheW [K03408]
  M1B72_11625: chemotaxis protein CheW [K03408]
  M1B72_11635: chemotaxis protein CheW [K03408]
  M1B72_15895: chemotaxis protein CheW [K03408]
  M1B72_17945: chemotaxis protein CheW [K03408]
  M1B72_17955: chemotaxis protein CheW [K03408]
  M1B72_18565: chemotaxis protein CheW [K03408]
  M1B72_00710: chemotaxis protein CheA [K03407; EC 2.7.13.3]
  M1B72_04755: chemotaxis protein CheW [K03407; EC 2.7.13.3]
  M1B72_07835: chemotaxis protein CheA [K03407; EC 2.7.13.3]
  M1B72_09770: hybrid sensor histidine kinase/response regulator [K03407; EC 2.7.13.3]
  M1B72_11645: response regulator [K03407; EC 2.7.13.3]
  M1B72_14920: chemotaxis protein CheA [K03407; EC 2.7.13.3]
  M1B72_17965: chemotaxis protein CheA [K03407; EC 2.7.13.3]
  M1B72_18575: chemotaxis protein CheA [K03407; EC 2.7.13.3]
  M1B72_01385: response regulator [K03413]
  M1B72_07830: response regulator [K03413]
  M1B72_09050: response regulator [K03413]
  M1B72_09760: response regulator [K03413]
  M1B72_10425: response regulator [K03413]
  M1B72_10465: response regulator [K03413]
  M1B72_14575: response regulator [K03413]
  M1B72_14895: response regulator [K03413]
  M1B72_17915: response regulator [K03413]
  M1B72_17970: response regulator [K03413]
  M1B72_18570: response regulator [K03413]
  M1B72_19950: response regulator [K03413]
  M1B72_22085: response regulator [K03413]
  M1B72_00695: chemotaxis response regulator protein-glutamate methylesterase [K03412; EC 3.1.1.61, 3.5.1.44]
  M1B72_04730: chemotaxis response regulator protein-glutamate methylesterase [K03412; EC 3.1.1.61, 3.5.1.44]
  M1B72_07850: chemotaxis response regulator protein-glutamate methylesterase [K03412; EC 3.1.1.61, 3.5.1.44]
  cheB (M1B72_09765): chemotaxis-specific protein-glutamate methyltransferase CheB [K03412; EC 3.1.1.61, 3.5.1.44]
  cheB (M1B72_11650): chemotaxis-specific protein-glutamate methyltransferase CheB [K03412; EC 3.1.1.61, 3.5.1.44]
  M1B72_17925: chemotaxis response regulator protein-glutamate methylesterase [K03412; EC 3.1.1.61, 3.5.1.44]
  M1B72_18110: chemotaxis protein [K03415]
  M1B72_04710: CheB methylesterase domain-containing protein [K06597]
  M1B72_13385: TRAP transporter substrate-binding protein [K11688]
  M1B72_13390: TRAP transporter small permease [K11689]
  M1B72_13395: TRAP transporter large permease subunit [K11690]
  M1B72_04945: cytochrome bc complex cytochrome b subunit [K00412]
  M1B72_05935: cbb3-type cytochrome c oxidase subunit I [K00404; EC 7.1.1.9]
  M1B72_21735: cbb3-type cytochrome c oxidase subunit I [K00404; EC 7.1.1.9]
  M1B72_05930: cbb3-type cytochrome c oxidase subunit II [K00405]
  M1B72_21740: cbb3-type cytochrome c oxidase subunit II [K00405]
  M1B72_06050: cytochrome ubiquinol oxidase subunit I [K00425; EC 7.1.1.7]
  M1B72_11780: cytochrome ubiquinol oxidase subunit I [K00425; EC 7.1.1.7]
  cydB (M1B72_06055): cytochrome d ubiquinol oxidase subunit II [K00426; EC 7.1.1.7]
  M1B72_11775: cytochrome d ubiquinol oxidase subunit II [K00426; EC 7.1.1.7]
  M1B72_01345: TolC family protein [K12340]
  M1B72_09890: TolC family outer membrane protein [K12340]
  M1B72_10725: TolC family protein [K12340]
  M1B72_13240: TolC family protein [K12340]
  M1B72_19845: TolC family protein [K12340]
  M1B72_21065: TolC family protein [K12340]
  M1B72_04850: polysaccharide export protein [K01991]
  M1B72_08605: polysaccharide biosynthesis/export family protein [K01991]
  wecB (M1B72_07940): UDP-N-acetylglucosamine 2-epimerase (non-hydrolyzing) [K01791; EC 5.1.3.14]
  wecB (M1B72_09790): UDP-N-acetylglucosamine 2-epimerase (non-hydrolyzing) [K01791; EC 5.1.3.14]
  wecC (M1B72_07945): UDP-N-acetyl-D-mannosamine dehydrogenase [K02472; EC 1.1.1.336]
  flgM (M1B72_01830): flagellar biosynthesis anti-sigma factor FlgM [K02398]
  flgM (M1B72_06575): flagellar biosynthesis anti-sigma factor FlgM [K02398]
  flgM (M1B72_17840): flagellar biosynthesis anti-sigma factor FlgM [K02398]
  M1B72_05920: c-type cytochrome
  M1B72_17175: hypothetical protein

This pathway is Two-component system - Geomonas paludis.
KEGG pathway gpl02020
Class: Environmental Information Processing > Signal transduction
